A KEGG organism pathway
Organism: Nakamurella sp. PAMC28650 (Prokaryotes > Bacteria > Actinomycetota > Nakamurella)
Projected from a reference pathway through KEGG orthologs, so not all of it need apply to this organism.

Genes
- H7F38_10685: NADP-dependent isocitrate dehydrogenase [K00031; EC 1.1.1.42]
- H7F38_09070: AMP-binding protein [K01897; EC 6.2.1.3]
- H7F38_23710: long-chain fatty acid--CoA ligase [K01897; EC 6.2.1.3]
- H7F38_24535: long-chain fatty acid--CoA ligase [K01897; EC 6.2.1.3]
- nudC (H7F38_21230): NAD(+) diphosphatase [K03426; EC 3.6.1.22]
- H7F38_23675: superoxide dismutase [K04564; EC 1.15.1.1]

This pathway is Peroxisome - Nakamurella sp. PAMC28650.
KEGG pathway naka04146
Class: Cellular Processes > Transport and catabolism
